Organism: Brachypodius melanocephalos. Proteins placed by automatic annotation (unreviewed entries).

Member: thymidylate synthase (EC 2.1.1.45). Genes: Tyms (BRAATR_R04361, A0A7K7M8P7)
  dUMP + (6R)-5,10-methylene-5,6,7,8-tetrahydrofolate = 7,8-dihydrofolate + dTMP [RHEA:12104]

Pathway: dTTP biosynthesis (pyrimidine metabolism) in Brachypodius melanocephalos.
